# Fatty acid degradation - Lytechinus pictus (painted urchin)
KEGG pathway lpic00071
Organism: Lytechinus pictus (painted urchin) (Eukaryotes > Animals > other Deuterostomes > Echinoderms)
Genes are placed on KEGG's reference pathway by orthology. The organism may not use every step.
Class: Metabolism > Lipid metabolism

[beta-Oxidation (module M00087, complete in this genome)]
Step 1: Palmitoyl-CoA => trans-Hexadec-2-enoyl-CoA. Palmitoyl-CoA + FAD <=> trans-Hexadec-2-enoyl-CoA + FADH2 (R01279, EC 1.3.3.6, 1.3.8.7, 1.3.8.8, 1.3.8.9). Catalysed by acyl-CoA oxidase: 129253677, 129253998, 129255014, 129255402; acyl-CoA dehydrogenase: 129277433; long-chain-acyl-CoA dehydrogenase: 129255524, 129256978, 129256979; very long chain acyl-CoA dehydrogenase: 129279127.
Step 2: trans-Hexadec-2-enoyl-CoA <=> (S)-3-Hydroxyhexadecanoyl-CoA. (S)-3-Hydroxyhexadecanoyl-CoA <=> trans-Hexadec-2-enoyl-CoA + H2O (R04738, EC 4.2.1.17). Catalysed by enoyl-CoA hydratase: 129269119; enoyl-CoA hydratase / 3-hydroxyacyl-CoA dehydrogenase / 3,2-trans-enoyl-CoA isomerase: 129274156; enoyl-CoA hydratase / long-chain 3-hydroxyacyl-CoA dehydrogenase: 129280613.
Step 3: (S)-3-Hydroxyhexadecanoyl-CoA <=> 3-Oxopalmitoyl-CoA. (S)-3-Hydroxyhexadecanoyl-CoA + NAD+ <=> 3-Oxopalmitoyl-CoA + NADH + H+ (R04737, EC 1.1.1.211, 1.1.1.35). Catalysed by enoyl-CoA hydratase / 3-hydroxyacyl-CoA dehydrogenase / 3,2-trans-enoyl-CoA isomerase: 129274156; enoyl-CoA hydratase / long-chain 3-hydroxyacyl-CoA dehydrogenase: 129280613.
Step 4: 3-Oxopalmitoyl-CoA <=> Tetradecanoyl-CoA + Acetyl-CoA. Tetradecanoyl-CoA + Acetyl-CoA <=> CoA + 3-Oxopalmitoyl-CoA (R03991, EC 2.3.1.16). Catalysed by acetyl-CoA acyltransferase 2: 129263525, 129263892; acetyl-CoA acyltransferase: 129280098; acetyl-CoA acyltransferase 1: 129275195.
Step 5: Tetradecanoyl-CoA => trans-Tetradec-2-enoyl-CoA. Tetradecanoyl-CoA + FAD <=> trans-Tetradec-2-enoyl-CoA + FADH2 (R03990, EC 1.3.3.6, 1.3.8.7, 1.3.8.8, 1.3.8.9). Catalysed by acyl-CoA oxidase: 129253677, 129253998, 129255014, 129255402; acyl-CoA dehydrogenase: 129277433; long-chain-acyl-CoA dehydrogenase: 129255524, 129256978, 129256979; very long chain acyl-CoA dehydrogenase: 129279127.
Step 6: trans-Tetradec-2-enoyl-CoA <=> (S)-3-Hydroxytetradecanoyl-CoA. (S)-3-Hydroxytetradecanoyl-CoA <=> trans-Tetradec-2-enoyl-CoA + H2O (R04740, EC 4.2.1.17). Catalysed by enoyl-CoA hydratase: 129269119; enoyl-CoA hydratase / 3-hydroxyacyl-CoA dehydrogenase / 3,2-trans-enoyl-CoA isomerase: 129274156; enoyl-CoA hydratase / long-chain 3-hydroxyacyl-CoA dehydrogenase: 129280613.
Step 7: (S)-3-Hydroxytetradecanoyl-CoA <=> 3-Oxotetradecanoyl-CoA. (S)-3-Hydroxytetradecanoyl-CoA + NAD+ <=> 3-Oxotetradecanoyl-CoA + NADH (R04739, EC 1.1.1.211, 1.1.1.35). Catalysed by enoyl-CoA hydratase / 3-hydroxyacyl-CoA dehydrogenase / 3,2-trans-enoyl-CoA isomerase: 129274156; enoyl-CoA hydratase / long-chain 3-hydroxyacyl-CoA dehydrogenase: 129280613.
Step 8: 3-Oxotetradecanoyl-CoA <=> Lauroyl-CoA + Acetyl-CoA. Lauroyl-CoA + Acetyl-CoA <=> CoA + 3-Oxotetradecanoyl-CoA (R03858, EC 2.3.1.16). Catalysed by acetyl-CoA acyltransferase 2: 129263525, 129263892; acetyl-CoA acyltransferase: 129280098; acetyl-CoA acyltransferase 1: 129275195.
Step 9: Lauroyl-CoA => 2-trans-Dodecenoyl-CoA. Lauroyl-CoA + FAD <=> 2-trans-Dodecenoyl-CoA + FADH2 (R03857, EC 1.3.3.6, 1.3.8.7, 1.3.8.8). Catalysed by acyl-CoA oxidase: 129253677, 129253998, 129255014, 129255402; acyl-CoA dehydrogenase: 129277433; long-chain-acyl-CoA dehydrogenase: 129255524, 129256978, 129256979.
Step 10: 2-trans-Dodecenoyl-CoA <=> (S)-3-Hydroxydodecanoyl-CoA. (S)-3-Hydroxydodecanoyl-CoA <=> 2-trans-Dodecenoyl-CoA + H2O (R04170, EC 4.2.1.17). Catalysed by enoyl-CoA hydratase: 129269119; enoyl-CoA hydratase / 3-hydroxyacyl-CoA dehydrogenase / 3,2-trans-enoyl-CoA isomerase: 129274156; enoyl-CoA hydratase / long-chain 3-hydroxyacyl-CoA dehydrogenase: 129280613.
Step 11: (S)-3-Hydroxydodecanoyl-CoA <=> 3-Oxododecanoyl-CoA. (S)-3-Hydroxydodecanoyl-CoA + NAD+ <=> 3-Oxododecanoyl-CoA + NADH + H+ (R04741, EC 1.1.1.211, 1.1.1.35). Catalysed by enoyl-CoA hydratase / 3-hydroxyacyl-CoA dehydrogenase / 3,2-trans-enoyl-CoA isomerase: 129274156; enoyl-CoA hydratase / long-chain 3-hydroxyacyl-CoA dehydrogenase: 129280613.
Step 12: 3-Oxododecanoyl-CoA <=> Decanoyl-CoA + Acetyl-CoA. Decanoyl-CoA + Acetyl-CoA <=> CoA + 3-Oxododecanoyl-CoA (R04742, EC 2.3.1.16). Catalysed by acetyl-CoA acyltransferase 2: 129263525, 129263892; acetyl-CoA acyltransferase: 129280098; acetyl-CoA acyltransferase 1: 129275195.
Step 13: Decanoyl-CoA => trans-Dec-2-enoyl-CoA. Decanoyl-CoA + FAD <=> trans-Dec-2-enoyl-CoA + FADH2 (R04754, EC 1.3.3.6, 1.3.8.7, 1.3.8.8). Catalysed by acyl-CoA oxidase: 129253677, 129253998, 129255014, 129255402; acyl-CoA dehydrogenase: 129277433; long-chain-acyl-CoA dehydrogenase: 129255524, 129256978, 129256979.
Step 14: trans-Dec-2-enoyl-CoA <=> (S)-Hydroxydecanoyl-CoA. (S)-Hydroxydecanoyl-CoA <=> trans-Dec-2-enoyl-CoA + H2O (R04744, EC 4.2.1.17). Catalysed by enoyl-CoA hydratase: 129269119; enoyl-CoA hydratase / 3-hydroxyacyl-CoA dehydrogenase / 3,2-trans-enoyl-CoA isomerase: 129274156; enoyl-CoA hydratase / long-chain 3-hydroxyacyl-CoA dehydrogenase: 129280613.
Step 15: (S)-Hydroxydecanoyl-CoA <=> 3-Oxodecanoyl-CoA. (S)-Hydroxydecanoyl-CoA + NAD+ <=> 3-Oxodecanoyl-CoA + NADH + H+ (R04743, EC 1.1.1.211, 1.1.1.35). Catalysed by enoyl-CoA hydratase / 3-hydroxyacyl-CoA dehydrogenase / 3,2-trans-enoyl-CoA isomerase: 129274156; enoyl-CoA hydratase / long-chain 3-hydroxyacyl-CoA dehydrogenase: 129280613.
Step 16: 3-Oxodecanoyl-CoA <=> Octanoyl-CoA + Acetyl-CoA. Octanoyl-CoA + Acetyl-CoA <=> CoA + 3-Oxodecanoyl-CoA (R03778, EC 2.3.1.16). Catalysed by acetyl-CoA acyltransferase 2: 129263525, 129263892; acetyl-CoA acyltransferase: 129280098; acetyl-CoA acyltransferase 1: 129275195.
Step 17: Octanoyl-CoA => trans-Oct-2-enoyl-CoA. Octanoyl-CoA + FAD <=> trans-Oct-2-enoyl-CoA + FADH2 (R03777, EC 1.3.3.6, 1.3.8.7, 1.3.8.8). Catalysed by acyl-CoA oxidase: 129253677, 129253998, 129255014, 129255402; acyl-CoA dehydrogenase: 129277433; long-chain-acyl-CoA dehydrogenase: 129255524, 129256978, 129256979.
Step 18: trans-Oct-2-enoyl-CoA <=> (S)-3-Hydroxyoctanoyl-CoA. (S)-3-Hydroxyoctanoyl-CoA <=> trans-Oct-2-enoyl-CoA + H2O (R04746, EC 4.2.1.17). Catalysed by enoyl-CoA hydratase: 129269119; enoyl-CoA hydratase / 3-hydroxyacyl-CoA dehydrogenase / 3,2-trans-enoyl-CoA isomerase: 129274156; enoyl-CoA hydratase / long-chain 3-hydroxyacyl-CoA dehydrogenase: 129280613.
Step 19: (S)-3-Hydroxyoctanoyl-CoA <=> 3-Oxooctanoyl-CoA. (S)-3-Hydroxyoctanoyl-CoA + NAD+ <=> 3-Oxooctanoyl-CoA + NADH + H+ (R04745, EC 1.1.1.211, 1.1.1.35). Catalysed by enoyl-CoA hydratase / 3-hydroxyacyl-CoA dehydrogenase / 3,2-trans-enoyl-CoA isomerase: 129274156; enoyl-CoA hydratase / long-chain 3-hydroxyacyl-CoA dehydrogenase: 129280613.
Step 20: 3-Oxooctanoyl-CoA <=> Hexanoyl-CoA + Acetyl-CoA. Hexanoyl-CoA + Acetyl-CoA <=> CoA + 3-Oxooctanoyl-CoA (R04747, EC 2.3.1.16). Catalysed by acetyl-CoA acyltransferase 2: 129263525, 129263892; acetyl-CoA acyltransferase: 129280098; acetyl-CoA acyltransferase 1: 129275195.
Step 21: Hexanoyl-CoA => trans-Hex-2-enoyl-CoA. Hexanoyl-CoA + FAD <=> trans-Hex-2-enoyl-CoA + FADH2 (R04751, EC 1.3.3.6, 1.3.8.1, 1.3.8.5, 1.3.8.7, 1.3.8.8). Catalysed by acyl-CoA oxidase: 129253677, 129253998, 129255014, 129255402; butyryl-CoA dehydrogenase: 129254436, 129254437; acyl-CoA dehydrogenase: 129277433; long-chain-acyl-CoA dehydrogenase: 129255524, 129256978, 129256979; short-chain 2-methylacyl-CoA dehydrogenase: 129273378.
Step 22: trans-Hex-2-enoyl-CoA <=> (S)-Hydroxyhexanoyl-CoA. (S)-Hydroxyhexanoyl-CoA <=> trans-Hex-2-enoyl-CoA + H2O (R04749, EC 4.2.1.17). Catalysed by enoyl-CoA hydratase: 129269119; enoyl-CoA hydratase / 3-hydroxyacyl-CoA dehydrogenase / 3,2-trans-enoyl-CoA isomerase: 129274156; enoyl-CoA hydratase / long-chain 3-hydroxyacyl-CoA dehydrogenase: 129280613.
Step 23: (S)-Hydroxyhexanoyl-CoA <=> 3-Oxohexanoyl-CoA. (S)-Hydroxyhexanoyl-CoA + NAD+ <=> 3-Oxohexanoyl-CoA + NADH + H+ (R04748, EC 1.1.1.211, 1.1.1.35). Catalysed by enoyl-CoA hydratase / 3-hydroxyacyl-CoA dehydrogenase / 3,2-trans-enoyl-CoA isomerase: 129274156; enoyl-CoA hydratase / long-chain 3-hydroxyacyl-CoA dehydrogenase: 129280613.
Step 24: 3-Oxohexanoyl-CoA <=> Butanoyl-CoA + Acetyl-CoA. Acetyl-CoA + Butanoyl-CoA <=> CoA + 3-Oxohexanoyl-CoA (R01177, EC 2.3.1.16, 2.3.1.9). Catalysed by acetyl-CoA C-acetyltransferase: 129258735, 129259177; acetyl-CoA acyltransferase 2: 129263525, 129263892; acetyl-CoA acyltransferase: 129280098; acetyl-CoA acyltransferase 1: 129275195.
Step 25: Butanoyl-CoA => Crotonoyl-CoA. Butanoyl-CoA + FAD <=> FADH2 + Crotonoyl-CoA (R01175, EC 1.3.3.6, 1.3.8.1, 1.3.8.7). Catalysed by acyl-CoA oxidase: 129253677, 129253998, 129255014, 129255402; butyryl-CoA dehydrogenase: 129254436, 129254437; acyl-CoA dehydrogenase: 129277433; short-chain 2-methylacyl-CoA dehydrogenase: 129273378.
Step 26: Crotonoyl-CoA <=> (S)-3-Hydroxybutanoyl-CoA. (S)-3-Hydroxybutanoyl-CoA <=> Crotonoyl-CoA + H2O (R03026, EC 4.2.1.17). Catalysed by enoyl-CoA hydratase: 129269119; enoyl-CoA hydratase / 3-hydroxyacyl-CoA dehydrogenase / 3,2-trans-enoyl-CoA isomerase: 129274156; enoyl-CoA hydratase / long-chain 3-hydroxyacyl-CoA dehydrogenase: 129280613.
Step 27: (S)-3-Hydroxybutanoyl-CoA <=> Acetoacetyl-CoA. (S)-3-Hydroxybutanoyl-CoA + NAD+ <=> Acetoacetyl-CoA + NADH + H+ (R01975, EC 1.1.1.35). Catalysed by enoyl-CoA hydratase / 3-hydroxyacyl-CoA dehydrogenase / 3,2-trans-enoyl-CoA isomerase: 129274156.
Step 28: Acetoacetyl-CoA <=> Acetyl-CoA. 2 Acetyl-CoA <=> CoA + Acetoacetyl-CoA (R00238, EC 2.3.1.16, 2.3.1.9). Catalysed by acetyl-CoA C-acetyltransferase: 129258735, 129259177; acetyl-CoA acyltransferase 2: 129263525, 129263892; acetyl-CoA acyltransferase: 129280098; acetyl-CoA acyltransferase 1: 129275195.

[Further reactions]
- Hexadecanoic acid <=> Palmitoyl-CoA. ATP + Hexadecanoic acid + CoA <=> AMP + Palmitoyl-CoA + Diphosphate (R01280, EC 6.2.1.3). Catalysed by long-chain-fatty-acid---CoA ligase: 129278659, 129278660, 129281151, 129281269, 129281327, 129281435, 129281694, 129281766, 129281779, 129281827, 129281868, 129281896, 129281943; long-chain-fatty-acid---CoA ligase: 129262542.
- L-Palmitoylcarnitine => Palmitoyl-CoA. Palmitoyl-CoA + L-Carnitine <=> CoA + L-Palmitoylcarnitine (R01923, EC 2.3.1.21). Catalysed by carnitine O-palmitoyltransferase 1, liver isoform: 129255733, 129283109; carnitine O-palmitoyltransferase 2: 129255920, 129255921.
- Glutaryl-CoA => Crotonoyl-CoA. Glutaryl-CoA + FAD <=> FADH2 + Crotonoyl-CoA + CO2 (R02487, EC 1.3.8.6). Catalysed by glutaryl-CoA dehydrogenase: 129271206.
- cis,cis-3,6-Dodecadienoyl-CoA <=> trans,cis-Lauro-2,6-dienoyl-CoA (R04756, EC 5.3.3.8). Catalysed by enoyl-CoA hydratase / 3-hydroxyacyl-CoA dehydrogenase / 3,2-trans-enoyl-CoA isomerase: 129274156; Delta3-Delta2-enoyl-CoA isomerase: 129269496; Delta3-Delta2-enoyl-CoA isomerase: 129254098, 129254103, 129271099, 129271132.
- Primary alcohol <=> Aldehyde. Primary alcohol + NAD+ <=> Aldehyde + NADH + H+ (R00623, EC 1.1.1.1). Catalysed by S-(hydroxymethyl)glutathione dehydrogenase / alcohol dehydrogenase: 129281564, 129281565.
- Aldehyde <=> Fatty acid. Aldehyde + NAD+ + H2O <=> Fatty acid + NADH + H+ (R00631, EC 1.2.1.3). Catalysed by aldehyde dehydrogenase (NAD+): 129255033, 129257273, 129263381, 129263519, 129282669, 129283405; aldehyde dehydrogenase family 9 member A1: 129277163, 129278319; aldehyde dehydrogenase family 7 member A1: 129262546.
- Fatty acid => omega-Hydroxy fatty acid. Fatty acid + Oxygen + [Reduced NADPH---hemoprotein reductase] <=> omega-Hydroxy fatty acid + [Oxidized NADPH---hemoprotein reductase] + H2O (R01348, EC 1.14.14.80). Catalysed by long-chain fatty acid omega-monooxygenase: 129253878, 129254598, 129255930, 129256153, 129257046, 129259049, 129260437, 129260962, 129262565, 129262572, 129263291, 129263327, 129264643, 129265446, 129265694, 129266836, 129267663, 129272439, 129272953, 129277624, 129279791, 129280607, 129281051, 129281237, 129281869, 129283463.

[Modules complete in this genome]
- beta-Oxidation, acyl-CoA synthesis (M00086)
- beta-Oxidation (M00087)
